EMBL GEMs Gelidibacter algens ACAM 536: Fatty acid activation
Organism: Gelidibacter algens ACAM 536
3 reactions and 2 genes.
The model file names no subsystems; reactions are grouped by the subsystem or pathway that their identifiers have in BiGG, VMH, KEGG or MetaCyc, so a group may be only a fragment of its pathway.

1. Fatty acid  CoA ligase  hexadecanoate (FACOAL160), EC 6.2.1.3
   ATP + CoA + Hexadecanoate (n-C16:0) -> AMP + Palmitoyl-CoA (n-C16:0CoA) + Diphosphate  (cytosol)
   Genes: WP_066438212.1 or WP_083993835.1

2. Fatty acid  CoA ligase  hexadecenoate (FACOAL161)
   ATP + CoA + Hexadecenoate (n-C16:1) -> AMP + Hexadecenoyl-CoA (n-C16:1CoA) + Diphosphate  (cytosol)
   Genes: WP_083993835.1

3. Fatty acid  CoA ligase  octadecenoate (FACOAL181)
   ATP + CoA + Octadecenoate (n-C18:1) -> AMP + Octadecenoyl-CoA (n-C18:1CoA) + Diphosphate  (cytosol)
   Genes: WP_083993835.1